# Degradation of flavonoids - Herbiconiux salviae
KEGG pathway hea00946
Organism: Herbiconiux salviae (Prokaryotes > Bacteria > Actinomycetota > Herbiconiux)
The steps and any description are KEGG's general ones. This genome's genes are matched to them by orthology.
Class: Metabolism > Biosynthesis of other secondary metabolites

[Reactions]
  Daidzin => Daidzein. Daidzin + H2O <=> Daidzein + beta-D-Glucose (R13051, EC 3.2.1.21). Catalysed by beta-glucosidase: HL652_02215, HL652_06685; beta-glucosidase: HL652_10365, HL652_11670, HL652_15555, HL652_19410.
  Genistin => Genistein. Genistin + H2O <=> Genistein + beta-D-Glucose (R13052, EC 3.2.1.21). Catalysed by beta-glucosidase: HL652_02215, HL652_06685; beta-glucosidase: HL652_10365, HL652_11670, HL652_15555, HL652_19410.
  Rutin => Isoquercitrin. Rutin + H2O <=> Isoquercitrin + beta-L-Rhamnose (R13063, EC 3.2.1.40). Catalysed by alpha-L-rhamnosidase: HL652_02255, HL652_16370, HL652_16780, HL652_20225, HL652_20395.
  Isoquercitrin => Quercetin. Isoquercitrin + H2O <=> Quercetin + beta-D-Glucose (R13065, EC 3.2.1.21). Catalysed by beta-glucosidase: HL652_02215, HL652_06685; beta-glucosidase: HL652_10365, HL652_11670, HL652_15555, HL652_19410.
  Naringin => Naringenin 7-O-beta-D-glucoside. Naringin + H2O <=> Naringenin 7-O-beta-D-glucoside + beta-L-Rhamnose (R13064, EC 3.2.1.40). Catalysed by alpha-L-rhamnosidase: HL652_02255, HL652_16370, HL652_16780, HL652_20225, HL652_20395.
  Naringenin 7-O-beta-D-glucoside => Naringenin. Naringenin 7-O-beta-D-glucoside + H2O <=> Naringenin + beta-D-Glucose (R13081, EC 3.2.1.21). Catalysed by beta-glucosidase: HL652_02215, HL652_06685; beta-glucosidase: HL652_10365, HL652_11670, HL652_15555, HL652_19410.
